Ubiquinone biosynthesis in Campylobacter corcagiensis

Class: Cofactor biosynthesis. Proteins placed by automatic annotation (unreviewed entries).

Member: demethylmenaquinone methyltransferase (EC 2.1.1.163). Genes: ubiE (IMC76_02590, A0A7M1LGJ1)
  a 2-demethylmenaquinol + S-adenosyl-L-methionine = a menaquinol + S-adenosyl-L-homocysteine + H(+) [RHEA:42640]
